Organism: Oryza meridionalis

Inferred computationally, by protein orthology, from the curated rice pathway; names of forms and residue numbers follow that pathway's proteins.

Steps in order:

(1) Cyanate lyase
Inputs: HCO3- + cyanate + H+
Outputs: CO2 + carbamate
Takes place in: cytosol
Catalyst: CYN, cyanate hydratase activity (EC 4.2.1.104)
Where:
  HCO3- = hydrogencarbonate
Leads to: step 2

(2) carbonic anhydrase
Inputs: CO2 + H2O
Outputs: HCO3-
Takes place in: cytosol
Catalyst: carbonate dehydratase, carbonate dehydratase activity (EC 4.2.1.1)
Where:
  carbonate dehydratase = any of OMERI08G12500, OMERI09G09990, OMERI11G03160, OMERI03G27450, OMERI06G24080

Genes (6): CYN, OMERI03G27450, OMERI06G24080, OMERI08G12500, OMERI09G09990, OMERI11G03160

Name of the pathway: Cyanate degradation
Plant Reactome R-OME-1119586; GO: cyanate catabolic process (GO:0009440)

Part of: Inorganic nutrients metabolism